Multi-process regulation > phosphatidylinositol and inositol phosphate system > biosynthesis > inositol phosphate kinase activities > inositol polyphosphate multikinase (IPK2)
Calamus simplicifolius, MapMan bin assignment (PLAZA 5.0)

Identifier: 27.5.1.5.2
Parent bin: Multi-process regulation > phosphatidylinositol and inositol phosphate system > biosynthesis > inositol phosphate kinase activities

Genes assigned to this bin (2):
- CALSI_Maker00015318
- CALSI_Maker00026839
